One subsystem of AGORA2 Ralstonia insidiosa FC1138, a genome-scale metabolic model of Ralstonia insidiosa FC1138, version 2.01: 181 reactions and 24 genes (part 2 of 2).

reaction | equation | compartment | EC | gene rule | PMID
anteisoheptadecanoyl-CDPdiacylglycerol-serine O-phosphatidyltransferase | CDP-1,2-dianteisoheptadecanoylglycerol (14-methyl-hexadecanoyl, anteiso-C17) + L-serine => CMP + H+ + Phosphatidylserine (14-methyl-hexadecanoyl, anteiso-C17) | cytosol | 2.7.8.8 | ACS15_RS05225 | -
anteisoheptadecanoyl-phosphatidylserine decarboxylase | H+ + Phosphatidylserine (14-methyl-hexadecanoyl, anteiso-C17) => CO2 + Phosphatidylethanolamine (14-methyl-hexadecanoyl, anteiso-C17) | cytosol | 4.1.1.65 | ACS15_RS05220 | -
isotetradecanoyl-glycerol-3-phosphate O-acyltransferase | Glycerol 3-phosphate + H+ + fa1coa,Iso-C14:0 CoA Isotetradecanoyl-CoA => 1-isotetradecanoyl-sn-glycerol 3-phosphate (12-methyl-tridecanoyl, iso-C14) + CoA | cytosol | 2.3.1.15 | ACS15_RS11120 and ACS15_RS13520 | -
isotetradecanoyl-1-acylglycerol-3-phosphate O-acyltransferase | 1-isotetradecanoyl-sn-glycerol 3-phosphate (12-methyl-tridecanoyl, iso-C14) + fa1coa,Iso-C14:0 CoA Isotetradecanoyl-CoA => CoA + H+ + 1,2-diisotetradecanoyl-sn-glycerol 3-phosphate (12-methyl-tridecanoyl, iso-C14) | cytosol | 2.3.1.51 | ACS15_RS02565 or ACS15_RS03590 | -
isotetradecanoyl-phosphatidate cytidylyltransferase | CTP + H+ + 1,2-diisotetradecanoyl-sn-glycerol 3-phosphate (12-methyl-tridecanoyl, iso-C14) => CDP-1,2-diisotetradecanoylglycerol (12-methyl-tridecanoyl, iso-C14) + Diphosphate | cytosol | 2.7.7.41 | ACS15_RS09190 | -
isotetradecanoyl-CDPdiacylglycerolsn-glycerol-3-phosphate 3-phosphatidyltransferase | CDP-1,2-diisotetradecanoylglycerol (12-methyl-tridecanoyl, iso-C14) + Glycerol 3-phosphate => CMP + H+ + Phosphatidylglycerophosphate (12-methyltridecanoyl, iso-C14) | cytosol | 2.7.8.5 | ACS15_RS11000 | -
isotetradecanoyl-Phosphatidylglycerophosphate phosphohydrolase | H2O + Phosphatidylglycerophosphate (12-methyltridecanoyl, iso-C14) => Phosphatidylglycerol (12-methyltridecanoyl, iso-C14) + phosphate | cytosol | 3.1.3.27 | ACS15_RS14530 | -
isotetradecanoyl-CDPdiacylglycerol-serine O-phosphatidyltransferase | CDP-1,2-diisotetradecanoylglycerol (12-methyl-tridecanoyl, iso-C14) + L-serine => CMP + H+ + Phosphatidylserine (12-methyl-tridecanoyl, iso-C14) | cytosol | 2.7.8.8 | ACS15_RS05225 | -
isotetradecanoyl-phosphatidylserine decarboxylase | H+ + Phosphatidylserine (12-methyl-tridecanoyl, iso-C14) => CO2 + Phosphatidylethanolamine (12-methyl-tridecanoyl, iso-C14) | cytosol | 4.1.1.65 | ACS15_RS05220 | -
isopentadecanoyl-glycerol-3-phosphate O-acyltransferase | Glycerol 3-phosphate + H+ + fa3coa,Iso-C15:0 CoA Isopentadecanoyl-CoA => 1-isopentadecanoyl-sn-glycerol 3-phosphate (13-methyl-tetradecanoyl, iso-C15) + CoA | cytosol | 2.3.1.15 | ACS15_RS11120 and ACS15_RS13520 | -
isopentadecanoyl-1-acylglycerol-3-phosphate O-acyltransferase | 1-isopentadecanoyl-sn-glycerol 3-phosphate (13-methyl-tetradecanoyl, iso-C15) + fa3coa,Iso-C15:0 CoA Isopentadecanoyl-CoA => CoA + H+ + 1,2-diisopentadecanoyl-sn-glycerol 3-phosphate (13-methyl-tetradecanoyl, iso-C15) | cytosol | 2.3.1.51 | ACS15_RS02565 or ACS15_RS03590 | -
isopentadecanoyl-phosphatidate cytidylyltransferase | CTP + H+ + 1,2-diisopentadecanoyl-sn-glycerol 3-phosphate (13-methyl-tetradecanoyl, iso-C15) => CDP-1,2-diisopentadecanoylglycerol (13-methyl-tetradecanoyl, iso-C15) + Diphosphate | cytosol | 2.7.7.41 | ACS15_RS09190 | -
isopentadecanoyl-CDPdiacylglycerolsn-glycerol-3-phosphate 3-phosphatidyltransferase | CDP-1,2-diisopentadecanoylglycerol (13-methyl-tetradecanoyl, iso-C15) + Glycerol 3-phosphate => CMP + H+ + Phosphatidylglycerophosphate (13-methyltetradecanoyl, iso-C15) | cytosol | 2.7.8.5 | ACS15_RS11000 | -
isopentadecanoyl-Phosphatidylglycerophosphate phosphohydrolase | H2O + Phosphatidylglycerophosphate (13-methyltetradecanoyl, iso-C15) => Phosphatidylglycerol (13-methyltetradecanoyl, iso-C15) + phosphate | cytosol | 3.1.3.27 | ACS15_RS14530 | -
isopentadecanoyl-CDPdiacylglycerol-serine O-phosphatidyltransferase | CDP-1,2-diisopentadecanoylglycerol (13-methyl-tetradecanoyl, iso-C15) + L-serine => CMP + H+ + Phosphatidylserine (13-methyl-tetradecanoyl, iso-C15) | cytosol | 2.7.8.8 | ACS15_RS05225 | -
isopentadecanoyl-phosphatidylserine decarboxylase | H+ + Phosphatidylserine (13-methyl-tetradecanoyl, iso-C15) => CO2 + Phosphatidylethanolamine (13-methyl-tetradecanoyl, iso-C15) | cytosol | 4.1.1.65 | ACS15_RS05220 | -
isohexadecanoyl-glycerol-3-phosphate O-acyltransferase | Glycerol 3-phosphate + H+ + fa6coa,Iso-C16:0 CoA Isohexadecanoyl-CoA => 1-isohexadecanoyl-sn-glycerol 3-phosphate (14-methyl-pentadecanoyl, iso-C16) + CoA | cytosol | 2.3.1.15 | ACS15_RS11120 and ACS15_RS13520 | -
isohexadecanoyl-1-acylglycerol-3-phosphate O-acyltransferase | 1-isohexadecanoyl-sn-glycerol 3-phosphate (14-methyl-pentadecanoyl, iso-C16) + fa6coa,Iso-C16:0 CoA Isohexadecanoyl-CoA => CoA + H+ + 1,2-diisohexadecanoyl-sn-glycerol 3-phosphate (14-methyl-pentadecanoyl, iso-C16) | cytosol | 2.3.1.51 | ACS15_RS03590 or ACS15_RS02565 | -
isohexadecanoyl-phosphatidate cytidylyltransferase | CTP + H+ + 1,2-diisohexadecanoyl-sn-glycerol 3-phosphate (14-methyl-pentadecanoyl, iso-C16) => CDP-1,2-diisohexadecanoylglycerol (14-methyl-pentadecanoyl, iso-C16) + Diphosphate | cytosol | 2.7.7.41 | ACS15_RS09190 | -
isohexadecanoyl-CDPdiacylglycerolsn-glycerol-3-phosphate 3-phosphatidyltransferase | CDP-1,2-diisohexadecanoylglycerol (14-methyl-pentadecanoyl, iso-C16) + Glycerol 3-phosphate => CMP + H+ + Phosphatidylglycerophosphate (14-methylpentadecanoyl, iso-C16) | cytosol | 2.7.8.5 | ACS15_RS11000 | -
isohexadecanoyl-Phosphatidylglycerophosphate phosphohydrolase | H2O + Phosphatidylglycerophosphate (14-methylpentadecanoyl, iso-C16) => Phosphatidylglycerol (14-methylpentadecanoyl, iso-C16) + phosphate | cytosol | 3.1.3.27 | ACS15_RS14530 | -
isohexadecanoyl-CDPdiacylglycerol-serine O-phosphatidyltransferase | CDP-1,2-diisohexadecanoylglycerol (14-methyl-pentadecanoyl, iso-C16) + L-serine => CMP + H+ + Phosphatidylserine (14-methyl-pentadecanoyl, iso-C16) | cytosol | 2.7.8.8 | ACS15_RS05225 | -
isohexadecanoyl-phosphatidylserine decarboxylase | H+ + Phosphatidylserine (14-methyl-pentadecanoyl, iso-C16) => CO2 + Phosphatidylethanolamine (14-methyl-pentadecanoyl, iso-C16) | cytosol | 4.1.1.65 | ACS15_RS05220 | -
isoheptadecanoyl-glycerol-3-phosphate O-acyltransferase | Glycerol 3-phosphate + fa11coa, Iso-C17:0 CoA Isoheptadecanoyl-CoA => 1-isoheptadecanoyl-sn-glycerol 3-phosphate (15-methyl-hexadecanoyl, iso-C17) + CoA | cytosol | 2.3.1.15 | ACS15_RS11120 and ACS15_RS13520 | -
isoheptadecanoyl-1-acylglycerol-3-phosphate O-acyltransferase | 1-isoheptadecanoyl-sn-glycerol 3-phosphate (15-methyl-hexadecanoyl, iso-C17) + fa11coa, Iso-C17:0 CoA Isoheptadecanoyl-CoA => CoA + 1,2-diisoheptadecanoyl-sn-glycerol 3-phosphate (15-methyl-hexadecanoyl, iso-C17) | cytosol | 2.3.1.51 | ACS15_RS03590 or ACS15_RS02565 | -
isoheptadecanoyl-phosphatidate cytidylyltransferase | CTP + H+ + 1,2-diisoheptadecanoyl-sn-glycerol 3-phosphate (15-methyl-hexadecanoyl, iso-C17) => CDP-1,2-diisoheptadecanoylglycerol (15-methyl-hexadecanoyl, iso-C17) + Diphosphate | cytosol | 2.7.7.41 | ACS15_RS09190 | -
isoheptadecanoyl-CDPdiacylglycerolsn-glycerol-3-phosphate 3-phosphatidyltransferase | CDP-1,2-diisoheptadecanoylglycerol (15-methyl-hexadecanoyl, iso-C17) + Glycerol 3-phosphate => CMP + H+ + Phosphatidylglycerophosphate (15-methyl-hexadecanoyl, iso-C17) | cytosol | 2.7.8.5 | ACS15_RS11000 | -
isoheptadecanoyl-Phosphatidylglycerophosphate phosphohydrolase | H2O + Phosphatidylglycerophosphate (15-methyl-hexadecanoyl, iso-C17) => Phosphatidylglycerol (15-methyl-hexadecanoyl, iso-C17) + phosphate | cytosol | 3.1.3.27 | ACS15_RS14530 | -
isoheptadecanoyl-CDPdiacylglycerol-serine O-phosphatidyltransferase | CDP-1,2-diisoheptadecanoylglycerol (15-methyl-hexadecanoyl, iso-C17) + L-serine => CMP + H+ + Phosphatidylserine (15-methyl-hexadecanoyl, iso-C17) | cytosol | 2.7.8.8 | ACS15_RS05225 | -
isoheptadecanoyl-phosphatidylserine decarboxylase | H+ + Phosphatidylserine (15-methyl-hexadecanoyl, iso-C17) => CO2 + Phosphatidylethanolamine (15-methyl-hexadecanoyl, iso-C17) | cytosol | 4.1.1.65 | ACS15_RS05220 | -
Glycerol-3-Phosphate Dehydrogenase (NAD) | Glycerol 3-phosphate + NAD+ <=> Dihydroxyacetone phosphate + H+ + NADH | cytosol | 1.1.1.94 | ACS15_RS01550 | -
Alkaline Phosphatase | Dihydroxyacetone phosphate + H2O => glycerone + phosphate | cytosol | 3.1.3.1 | ACS15_RS08525 or ACS15_RS18045 or ACS15_RS18040 | -
glycerol-3-phosphate dehydrogenase (NADP) | Glycerol 3-phosphate + NADP+ => Dihydroxyacetone phosphate + H+ + NADPH | cytosol | 1.1.1.94 | ACS15_RS01550 | -
glycerol-3-phosphate dehydrogenase (ubiquinone-8) | Glycerol 3-phosphate + Ubiquinone-8 => Dihydroxyacetone phosphate + Ubiquinol-8 | cytosol | 1.1.99.5 | ACS15_RS16315 | -
glycerol-3-phosphate dehydrogenase (menaquinone-8) | Glycerol 3-phosphate + Menaquinone 8 => Dihydroxyacetone phosphate + Menaquinol 8 | cytosol | 1.1.99.5 | ACS15_RS16315 | -
glycerol-3-phosphate dehydrogenase (demethylmenaquinone-8) | 2-Demethylmenaquinone 8 + Glycerol 3-phosphate => 2-Demethylmenaquinol 8 + Dihydroxyacetone phosphate | cytosol | 1.1.99.5 | ACS15_RS16315 | -
glycerol 3 phosphate dehydrogenase FAD irreversible | FAD + Glycerol 3-phosphate => Dihydroxyacetone phosphate + FADH2 | cytosol | - | ACS15_RS16315 | -
Phosphatidylserine syntase (n-C14:0) | CDP-1,2-ditetradecanoylglycerol + L-serine => CMP + H+ + phosphatidylserine (ditetradecanoyl, n-C14:0) | cytosol | 2.7.8.8 | ACS15_RS05225 | -
Phosphatidylserine decarboxylase (n-C14:0) | H+ + phosphatidylserine (ditetradecanoyl, n-C14:0) => CO2 + phosphatidylethanolamine (ditetradecanoyl, n-C14:0) | cytosol | 4.1.1.65 | ACS15_RS05220 | -
diacylglycerol kinase (n-C12:0) | 1,2-Diacyl-sn-glycerol (didodecanoyl, n-C12:0) + ATP => ADP + H+ + 1,2-didodecanoyl-sn-glycerol 3-phosphate | cytosol | 2.7.1.107 | ACS15_RS05165 | -
diacylglycerol kinase (n-C14:0) | 1,2-Diacyl-sn-glycerol (ditetradecanoyl, n-C14:0) + ATP => ADP + H+ + 1,2-ditetradecanoyl-sn-glycerol 3-phosphate | cytosol | 2.7.1.107 | ACS15_RS05165 | -
diacylglycerol kinase (n-C14:1) | 1,2-Diacyl-sn-glycerol (ditetradec-7-enoyl, n-C14:1) + ATP => ADP + H+ + 1,2-ditetradec-7-enoyl-sn-glycerol 3-phosphate | cytosol | 2.7.1.107 | ACS15_RS05165 | -
diacylglycerol kinase (n-C16:0) | 1,2-Diacyl-sn-glycerol (dihexadecanoyl, n-C16:0) + ATP => ADP + H+ + 1,2-dihexadecanoyl-sn-glycerol 3-phosphate | cytosol | 2.7.1.107 | ACS15_RS05165 | -
diacylglycerol kinase (n-C16:1) | 1,2-Diacyl-sn-glycerol (dihexadec-9-enoyl, n-C16:1) + ATP => ADP + H+ + 1,2-dihexadec-9-enoyl-sn-glycerol 3-phosphate | cytosol | 2.7.1.107 | ACS15_RS05165 | -
diacylglycerol kinase (n-C18:0) | 1,2-Diacyl-sn-glycerol (dioctadecanoyl, n-C18:0) + ATP => ADP + H+ + 1,2-dioctadecanoyl-sn-glycerol 3-phosphate | cytosol | 2.7.1.107 | ACS15_RS05165 | -
diacylglycerol kinase (n-C18:1) | 1,2-Diacyl-sn-glycerol (dioctadec-11-enoyl, n-C18:1) + ATP => ADP + H+ + 1,2-dioctadec-11-enoyl-sn-glycerol 3-phosphate | cytosol | 2.7.1.107 | ACS15_RS05165 | -
Glycerophosphodiester Phosphodiesterase (Glycerophosphocholine) | sn-Glycero-3-phosphocholine + H2O => Choline + Glycerol 3-phosphate + H+ | cytosol | 3.1.4.2, 3.1.4.46 | ACS15_RS02445 or ACS15_RS09940 | -
anteisoheptadecanoyl-Diacylglycerol kinase | 1,2-Dianteisoheptadecanoyl-sn-glycerol + ATP => ADP + H+ + 1,2-dianteisoheptadecanoyl-sn-glycerol 3-phosphate (14-methyl-hexadecanoyl, anteiso-C17) | cytosol | 2.7.1.107 | ACS15_RS05165 | -
anteisopentadecanoyl-Diacylglycerol kinase | 1,2-Dianteisopentadecanoyl-sn-glycerol + ATP => ADP + H+ + 1,2-dianteisopentadecanoyl-sn-glycerol 3-phosphate (12-methyl-tetradecanoyl, anteiso-C15) | cytosol | 2.7.1.107 | ACS15_RS05165 | -
isoheptadecanoyl-Diacylglycerol kinase | 1,2-Diisoheptadecanoyl-sn-glycerol + ATP => ADP + H+ + 1,2-diisoheptadecanoyl-sn-glycerol 3-phosphate (15-methyl-hexadecanoyl, iso-C17) | cytosol | 2.7.1.107 | ACS15_RS05165 | -
isohexadecanoyl-Diacylglycerol kinase | 1,2-Diisohexadecanoyl-sn-glycerol + ATP => ADP + H+ + 1,2-diisohexadecanoyl-sn-glycerol 3-phosphate (14-methyl-pentadecanoyl, iso-C16) | cytosol | 2.7.1.107 | ACS15_RS05165 | -
isopentadecanoyl-Diacylglycerol kinase | 1,2-Diisopentadecanoyl-sn-glycerol + ATP => ADP + H+ + 1,2-diisopentadecanoyl-sn-glycerol 3-phosphate (13-methyl-tetradecanoyl, iso-C15) | cytosol | 2.7.1.107 | ACS15_RS05165 | -
isotetradecanoyl-Diacylglycerol kinase | 1,2-Diisotetradecanoyl-sn-glycerol + ATP => ADP + H+ + 1,2-diisotetradecanoyl-sn-glycerol 3-phosphate (12-methyl-tridecanoyl, iso-C14) | cytosol | 2.7.1.107 | ACS15_RS05165 | -
Lysophospholipase L1 (2-acylglycerophosphoethanolamine, n-C12:0) | 1-Acyl-sn-glycero-3-phosphoethanolamine (n-C12:0) + H2O => laurate + sn-Glycero-3-phosphoethanolamine + H+ | cytosol | 3.1.1.5 | ACS15_RS17360 | -
Glycerophosphodiester phosphodiesterase (Glycerophosphoethanolamine) | sn-Glycero-3-phosphoethanolamine + H2O => Ethanolamine + Glycerol 3-phosphate + H+ | cytosol | 3.1.4.46 | ACS15_RS02445 or ACS15_RS09940 | -
Lysophospholipase L1 (2-acylglycerophosphoethanolamine, n-C14:0) | 1-Acyl-sn-glycero-3-phosphoethanolamine (n-C14:0) + H2O => sn-Glycero-3-phosphoethanolamine + H+ + tetradecanoate (n-C14:0) | cytosol | 3.1.1.5 | ACS15_RS17360 | -
Lysophospholipase L1 (2-acylglycerophosphoethanolamine, n-C14:1) | 1-Acyl-sn-glycero-3-phosphoethanolamine (n-C14:1) + H2O => sn-Glycero-3-phosphoethanolamine + H+ + tetradecenoate (n-C14:1) | cytosol | 3.1.1.5 | ACS15_RS17360 | -
Lysophospholipase L1 (2-acylglycerophosphoethanolamine, n-C16:0) | 1-Acyl-sn-glycero-3-phosphoethanolamine (n-C16:0) + H2O => sn-Glycero-3-phosphoethanolamine + H+ + Hexadecanoate (n-C16:0) | cytosol | 3.1.1.5 | ACS15_RS17360 | -
Lysophospholipase L1 (2-acylglycerophosphoethanolamine, n-C16:1) | 1-Acyl-sn-glycero-3-phosphoethanolamine (n-C16:1) + H2O => sn-Glycero-3-phosphoethanolamine + H+ + Hexadecenoate (n-C16:1) | cytosol | 3.1.1.5 | ACS15_RS17360 | -
Lysophospholipase L1 (2-acylglycerophosphoethanolamine, n-C18:0) | 1-Acyl-sn-glycero-3-phosphoethanolamine (n-C18:0) + H2O => sn-Glycero-3-phosphoethanolamine + H+ + octadecanoate (n-C18:0) | cytosol | 3.1.1.5 | ACS15_RS17360 | -
Lysophospholipase L1 (2-acylglycerophosphoethanolamine, n-C18:1) | 1-Acyl-sn-glycero-3-phosphoethanolamine (n-C18:1) + H2O => sn-Glycero-3-phosphoethanolamine + H+ + octadecenoate (n-C18:1) | cytosol | 3.1.1.5 | ACS15_RS17360 | -
Lysophospholipase L1 (2-acylglycerophosphoglycerol, n-C12:0) | 1-Acyl-sn-glycero-3-phosphoglycerol (n-C12:0) + H2O => laurate + Glycerophosphoglycerol + H+ | cytosol | 3.1.1.5 | ACS15_RS17360 | -
Glycerophosphodiester phosphodiesterase (Glycerophosphoglycerol) | Glycerophosphoglycerol + H2O => Glycerol 3-phosphate + Glycerol + H+ | cytosol | 3.1.4.46 | ACS15_RS09940 or ACS15_RS02445 | -
Lysophospholipase L1 (2-acylglycerophosphoglycerol, n-C14:0) | 1-Acyl-sn-glycero-3-phosphoglycerol (n-C14:0) + H2O => Glycerophosphoglycerol + H+ + tetradecanoate (n-C14:0) | cytosol | 3.1.1.5 | ACS15_RS17360 | -
Lysophospholipase L1 (2-acylglycerophosphoglycerol, n-C14:1) | 1-Acyl-sn-glycero-3-phosphoglycerol (n-C14:1) + H2O => Glycerophosphoglycerol + H+ + tetradecenoate (n-C14:1) | cytosol | 3.1.1.5 | ACS15_RS17360 | -
Lysophospholipase L1 (2-acylglycerophosphoglycerol, n-C16:0) | 1-Acyl-sn-glycero-3-phosphoglycerol (n-C16:0) + H2O => Glycerophosphoglycerol + H+ + Hexadecanoate (n-C16:0) | cytosol | 3.1.1.5 | ACS15_RS17360 | -
Lysophospholipase L1 (2-acylglycerophosphoglycerol, n-C16:1) | 1-Acyl-sn-glycero-3-phosphoglycerol (n-C16:1) + H2O => Glycerophosphoglycerol + H+ + Hexadecenoate (n-C16:1) | cytosol | 3.1.1.5 | ACS15_RS17360 | -
Lysophospholipase L1 (2-acylglycerophosphoglycerol, n-C18:0) | 1-Acyl-sn-glycero-3-phosphoglycerol (n-C18:0) + H2O => Glycerophosphoglycerol + H+ + octadecanoate (n-C18:0) | cytosol | 3.1.1.5 | ACS15_RS17360 | -
Lysophospholipase L1 (2-acylglycerophosphoglycerol, n-C18:1) | 1-Acyl-sn-glycero-3-phosphoglycerol (n-C18:1) + H2O => Glycerophosphoglycerol + H+ + octadecenoate (n-C18:1) | cytosol | 3.1.1.5 | ACS15_RS17360 | -
Lysophospholipase L2 (2-acylglycerophosphotidate, n-C12:0) | 2-dodecanoyl-sn-glycerol 3-phosphate + H2O => laurate + Glycerol 3-phosphate + 2 H+ | cytosol | 3.1.1.5 | ACS15_RS17360 | -
Lysophospholipase L2 (2-acylglycerophosphotidate, n-C14:0) | 2-tetradecanoyl-sn-glycerol 3-phosphate + H2O => Glycerol 3-phosphate + 2 H+ + tetradecanoate (n-C14:0) | cytosol | 3.1.1.5 | ACS15_RS17360 | -
Lysophospholipase L2 (2-acylglycerophosphotidate, n-C14:1) | 2-tetradec-7-enoyl-sn-glycerol 3-phosphate + H2O => Glycerol 3-phosphate + 2 H+ + tetradecenoate (n-C14:1) | cytosol | 3.1.1.5 | ACS15_RS17360 | -
Lysophospholipase L2 (2-acylglycerophosphotidate, n-C16:0) | 2-hexadecanoyl-sn-glycerol 3-phosphate + H2O => Glycerol 3-phosphate + 2 H+ + Hexadecanoate (n-C16:0) | cytosol | 3.1.1.5 | ACS15_RS17360 | -
Lysophospholipase L2 (2-acylglycerophosphotidate, n-C16:1) | 2-hexadec-9-enoyl-sn-glycerol 3-phosphate + H2O => Glycerol 3-phosphate + 2 H+ + Hexadecenoate (n-C16:1) | cytosol | 3.1.1.5 | ACS15_RS17360 | -
Lysophospholipase L2 (2-acylglycerophosphotidate, n-C18:0) | 2-octadecanoyl-sn-glycerol 3-phosphate + H2O => Glycerol 3-phosphate + 2 H+ + octadecanoate (n-C18:0) | cytosol | 3.1.1.5 | ACS15_RS17360 | -
Lysophospholipase L2 (2-acylglycerophosphotidate, n-C18:1) | 2-octadec-11-enoyl-sn-glycerol 3-phosphate + H2O => Glycerol 3-phosphate + 2 H+ + octadecenoate (n-C18:1) | cytosol | 3.1.1.5 | ACS15_RS17360 | -
Lysophospholipase L2 (2-acylglycerophosphoethanolamine, n-C12:0) | 2-Acyl-sn-glycero-3-phosphoethanolamine (n-C12:0) + H2O => laurate + sn-Glycero-3-phosphoethanolamine + H+ | cytosol | 3.1.1.5 | ACS15_RS17360 | -
Lysophospholipase L2 (2-acylglycerophosphoethanolamine, n-C14:0) | 2-Acyl-sn-glycero-3-phosphoethanolamine (n-C14:0) + H2O => sn-Glycero-3-phosphoethanolamine + H+ + tetradecanoate (n-C14:0) | cytosol | 3.1.1.5 | ACS15_RS17360 | -
Lysophospholipase L2 (2-acylglycerophosphoethanolamine, n-C14:1) | 2-Acyl-sn-glycero-3-phosphoethanolamine (n-C14:1) + H2O => sn-Glycero-3-phosphoethanolamine + H+ + tetradecenoate (n-C14:1) | cytosol | 3.1.1.5 | ACS15_RS17360 | -
Lysophospholipase L2 (2-acylglycerophosphoethanolamine, n-C16:0) | 2-Acyl-sn-glycero-3-phosphoethanolamine (n-C16:0) + H2O => sn-Glycero-3-phosphoethanolamine + H+ + Hexadecanoate (n-C16:0) | cytosol | 3.1.1.5 | ACS15_RS17360 | -
Lysophospholipase L2 (2-acylglycerophosphoethanolamine, n-C16:1) | 2-Acyl-sn-glycero-3-phosphoethanolamine (n-C16:1) + H2O => sn-Glycero-3-phosphoethanolamine + H+ + Hexadecenoate (n-C16:1) | cytosol | 3.1.1.5 | ACS15_RS17360 | -
Lysophospholipase L2 (2-acylglycerophosphoethanolamine, n-C18:0) | 2-Acyl-sn-glycero-3-phosphoethanolamine (n-C18:0) + H2O => sn-Glycero-3-phosphoethanolamine + H+ + octadecanoate (n-C18:0) | cytosol | 3.1.1.5 | ACS15_RS17360 | -
Lysophospholipase L2 (2-acylglycerophosphoethanolamine, n-C18:1) | 2-Acyl-sn-glycero-3-phosphoethanolamine (n-C18:1) + H2O => sn-Glycero-3-phosphoethanolamine + H+ + octadecenoate (n-C18:1) | cytosol | 3.1.1.5 | ACS15_RS17360 | -
Lysophospholipase L2 (2-acylglycerophosphoglycerol, n-C12:0) | 2-Acyl-sn-glycero-3-phosphoglycerol (n-C12:0) + H2O => laurate + Glycerophosphoglycerol + H+ | cytosol | 3.1.1.5 | ACS15_RS17360 | -
Lysophospholipase L2 (2-acylglycerophosphoglycerol, n-C14:0) | 2-Acyl-sn-glycero-3-phosphoglycerol (n-C14:0) + H2O => Glycerophosphoglycerol + H+ + tetradecanoate (n-C14:0) | cytosol | 3.1.1.5 | ACS15_RS17360 | -
Lysophospholipase L2 (2-acylglycerophosphoglycerol, n-C14:1) | 2-Acyl-sn-glycero-3-phosphoglycerol (n-C14:1) + H2O => Glycerophosphoglycerol + H+ + tetradecenoate (n-C14:1) | cytosol | 3.1.1.5 | ACS15_RS17360 | -
Lysophospholipase L2 (2-acylglycerophosphoglycerol, n-C16:0) | 2-Acyl-sn-glycero-3-phosphoglycerol (n-C16:0) + H2O => Glycerophosphoglycerol + H+ + Hexadecanoate (n-C16:0) | cytosol | 3.1.1.5 | ACS15_RS17360 | -
Lysophospholipase L2 (2-acylglycerophosphoglycerol, n-C16:1) | 2-Acyl-sn-glycero-3-phosphoglycerol (n-C16:1) + H2O => Glycerophosphoglycerol + H+ + Hexadecenoate (n-C16:1) | cytosol | 3.1.1.5 | ACS15_RS17360 | -
Lysophospholipase L2 (2-acylglycerophosphoglycerol, n-C18:0) | 2-Acyl-sn-glycero-3-phosphoglycerol (n-C18:0) + H2O => Glycerophosphoglycerol + H+ + octadecanoate (n-C18:0) | cytosol | 3.1.1.5 | ACS15_RS17360 | -
Lysophospholipase L2 (2-acylglycerophosphoglycerol, n-C18:1) | 2-Acyl-sn-glycero-3-phosphoglycerol (n-C18:1) + H2O => Glycerophosphoglycerol + H+ + octadecenoate (n-C18:1) | cytosol | 3.1.1.5 | ACS15_RS17360 | -

Subsystem: Glycerophospholipid metabolism